A KEGG organism pathway
Organism: Komagataeibacter xylinus (Prokaryotes > Bacteria > Alphaproteobacteria > Komagataeibacter)
Projected from a reference pathway through KEGG orthologs, so not all of it need apply to this organism.

Reaction sequence 1:
Step 1: D-Fructose 6-phosphate => D-Glucosamine 6-phosphate. L-Glutamine + D-Fructose 6-phosphate <=> L-Glutamate + D-Glucosamine 6-phosphate (R00768, EC 2.6.1.16). Catalysed by glutamine---fructose-6-phosphate transaminase (isomerizing): H845_872.
Step 2: D-Glucosamine 6-phosphate <=> alpha-D-Glucosamine 1-phosphate. alpha-D-Glucosamine 1-phosphate <=> D-Glucosamine 6-phosphate (R02060, EC 5.4.2.10). Catalysed by phosphoglucosamine mutase: H845_2598.
Step 3: alpha-D-Glucosamine 1-phosphate => N-Acetyl-alpha-D-glucosamine 1-phosphate. Acetyl-CoA + alpha-D-Glucosamine 1-phosphate <=> CoA + N-Acetyl-alpha-D-glucosamine 1-phosphate (R05332, EC 2.3.1.157). Catalysed by bifunctional UDP-N-acetylglucosamine pyrophosphorylase / glucosamine-1-phosphate N-acetyltransferase: H845_871.
Step 4: N-Acetyl-alpha-D-glucosamine 1-phosphate => UDP-N-acetyl-alpha-D-glucosamine. UTP + N-Acetyl-alpha-D-glucosamine 1-phosphate <=> Diphosphate + UDP-N-acetyl-alpha-D-glucosamine (R00416, EC 2.7.7.23). Catalysed by bifunctional UDP-N-acetylglucosamine pyrophosphorylase / glucosamine-1-phosphate N-acetyltransferase: H845_871.
Step 5: UDP-N-acetyl-alpha-D-glucosamine => UDP-N-acetyl-3-(1-carboxyvinyl)-D-glucosamine. Phosphoenolpyruvate + UDP-N-acetyl-alpha-D-glucosamine <=> UDP-N-acetyl-3-(1-carboxyvinyl)-D-glucosamine + Orthophosphate (R00660, EC 2.5.1.7). Catalysed by UDP-N-acetylglucosamine 1-carboxyvinyltransferase: H845_2530.
Step 6: UDP-N-acetyl-3-(1-carboxyvinyl)-D-glucosamine => UDP-N-acetylmuramate. UDP-N-acetylmuramate + NAD+ <=> UDP-N-acetyl-3-(1-carboxyvinyl)-D-glucosamine + NADH + H+ (R03191, EC 1.3.1.98). Catalysed by UDP-N-acetylmuramate dehydrogenase: H845_1981. Alternatively: UDP-N-acetylmuramate + NADP+ <=> UDP-N-acetyl-3-(1-carboxyvinyl)-D-glucosamine + NADPH + H+ (R03192, EC 1.3.1.98). Catalysed by UDP-N-acetylmuramate dehydrogenase: H845_1981.

Reaction sequence 2:
Step 1: alpha-D-Glucose => alpha-D-Glucose 6-phosphate. ATP + alpha-D-Glucose <=> ADP + alpha-D-Glucose 6-phosphate (R01786, EC 2.7.1.2). Catalysed by glucokinase: H845_681.
Step 2: alpha-D-Glucose 6-phosphate <=> D-Glucose 1-phosphate. D-Glucose 1-phosphate <=> alpha-D-Glucose 6-phosphate (R00959, EC 5.4.2.2). Catalysed by phosphoglucomutase: H845_1641.
Step 3: D-Glucose 1-phosphate <=> UDP-glucose. UTP + D-Glucose 1-phosphate <=> Diphosphate + UDP-glucose (R00289, EC 2.7.7.9). Catalysed by UTP--glucose-1-phosphate uridylyltransferase: H845_1677.

Reaction sequence 3:
Step 1: D-Fructose 6-phosphate <=> D-Mannose 6-phosphate. D-Mannose 6-phosphate <=> D-Fructose 6-phosphate (R00772, EC 5.3.1.8). Catalysed by mannose-1-phosphate guanylyltransferase / mannose-6-phosphate isomerase: H845_308, H845_821, H845_2760.
Step 2: D-Mannose 6-phosphate <=> D-Mannose 1-phosphate (R01818, EC 5.4.2.8). Catalysed by phosphomannomutase: H845_1678, H845_1365.
Step 3: D-Mannose 1-phosphate <=> GDP-mannose. GTP + D-Mannose 1-phosphate <=> Diphosphate + GDP-mannose (R00885, EC 2.7.7.13). Catalysed by mannose-1-phosphate guanylyltransferase / mannose-6-phosphate isomerase: H845_308, H845_821, H845_2760.

Reaction sequence 4:
Step 1: UDP-glucose => UDP-glucuronate. UDP-glucose + H2O + 2 NAD+ <=> UDP-glucuronate + 2 NADH + 2 H+ (R00286, EC 1.1.1.22). Catalysed by UDPglucose 6-dehydrogenase: H845_820, H845_2571.
Step 2: UDP-glucuronate <=> UDP-D-galacturonate (R01385, EC 5.1.3.6). Catalysed by UDP-glucuronate 4-epimerase: H845_2567.

Reaction sequence 5 (genes listed for only part of it):
Step 1: 1,6-Anhydro-N-acetyl-beta-muramate => N-Acetylmuramic acid 6-phosphate. ATP + 1,6-Anhydro-N-acetyl-beta-muramate + H2O <=> ADP + N-Acetylmuramic acid 6-phosphate (R12755, EC 2.7.1.170). Catalysed by anhydro-N-acetylmuramic acid kinase: H845_1409.
Step 2: N-Acetylmuramic acid 6-phosphate => N-Acetylmuramate. Reaction R11785. No gene is listed for this step.
Step 3: N-Acetylmuramate => N-Acetylmuramic acid alpha-1-phosphate. Reaction R11024. No gene is listed for this step.
Step 4: N-Acetylmuramic acid alpha-1-phosphate => UDP-N-acetylmuramate. N-Acetylmuramic acid alpha-1-phosphate + UTP <=> UDP-N-acetylmuramate + Diphosphate (R11025, EC 2.7.7.99). Catalysed by N-acetyl-alpha-D-muramate 1-phosphate uridylyltransferase: H845_2666.

Further reactions:
  UDP-glucose <=> UDP-alpha-D-galactose (R00291, EC 5.1.3.2). Catalysed by UDP-glucose 4-epimerase: H845_2726.
  D-Glucosamine 6-phosphate => D-Fructose 6-phosphate. D-Glucosamine 6-phosphate + H2O <=> D-Fructose 6-phosphate + Ammonia (R00765, EC 3.5.99.6). Catalysed by glucosamine-6-phosphate deaminase: H845_1408.
  N-Acetyl-D-glucosamine 6-phosphate => D-Glucosamine 6-phosphate. N-Acetyl-D-glucosamine 6-phosphate + H2O <=> D-Glucosamine 6-phosphate + Acetate (R02059, EC 3.5.1.25). Catalysed by N-acetylglucosamine-6-phosphate deacetylase: H845_1459.
  Chitobiose => N-Acetyl-D-glucosamine. Chitobiose + H2O <=> 2 N-Acetyl-D-glucosamine (R00022, EC 3.2.1.52). Catalysed by hexosaminidase: H845_847.
  N-Acetylmuramic acid 6-phosphate <=> N-Acetyl-D-glucosamine 6-phosphate. (R)-Lactate + N-Acetyl-D-glucosamine 6-phosphate <=> N-Acetylmuramic acid 6-phosphate + H2O (R08555, EC 4.2.1.126). Catalysed by N-acetylmuramic acid 6-phosphate etherase: H845_1410.
  alpha-D-Glucose 6-phosphate <=> beta-D-Fructose 6-phosphate (R02740, EC 5.3.1.9). Catalysed by transaldolase / glucose-6-phosphate isomerase: H845_2908.
  alpha-D-Glucose 6-phosphate <=> D-Fructose 6-phosphate (R13199, EC 5.3.1.9). Catalysed by transaldolase / glucose-6-phosphate isomerase: H845_2908.
  D-Mannose => D-Mannose 6-phosphate. Protein N(pi)-phospho-L-histidine + D-Mannose <=> Protein histidine + D-Mannose 6-phosphate (R02630, EC 2.7.1.191). Catalysed by mannose PTS system EIIA component: H845_3177.
  D-Fructose => D-Fructose 6-phosphate. ATP + D-Fructose <=> ADP + D-Fructose 6-phosphate (R00760, EC 2.7.1.4). Catalysed by fructokinase: H845_1774.

Other genes on the map:
  H845_2575: nucleotide sugar dehydrogenase [K02474; EC 1.1.1.136, 1.1.1.-]
  H845_619: putative aminotransferase protein [K13017; EC 2.6.1.98]

This pathway is Amino sugar and nucleotide sugar metabolism - Komagataeibacter xylinus.
KEGG pathway gxl00520
Class: Metabolism > Glycan biosynthesis and metabolism

Modules complete in this genome:
  UDP-Glc biosynthesis, Glc => UDP-Glc (M00549)
  UDP-GlcNAc biosynthesis, prokaryotes, Fru-6P => UDP-GlcNAc (M00909)
  UDP-MurNAc biosynthesis, Fru-6P => UDP-MurNAc (M00995)
  UDP-GlcA/GalA biosynthesis, UDP-Glc => UDP-GlcA => UDP-GalA (M00999)
  GDP-Man biosynthesis, Fru-6P => GDP-Man (M01000)
